Organism: Ilumatobacter fluminis. Proteins placed by automatic annotation (unreviewed entries).

Sub-pathway: dimethylallyl diphosphate from (2E)-4-hydroxy-3-methylbutenyl diphosphate
Step 1 of 1: 4-hydroxy-3-methylbut-2-enyl diphosphate reductase (EC 1.17.7.4). Genes: ispH (BDK89_2072, A0A4R7HZA3)
  dimethylallyl diphosphate + 2 oxidized [2Fe-2S]-[ferredoxin] + H2O = (2E)-4-hydroxy-3-methylbut-2-enyl diphosphate + 2 reduced [2Fe-2S]-[ferredoxin] + 2 H(+) [RHEA:24825]
  isopentenyl diphosphate + 2 oxidized [2Fe-2S]-[ferredoxin] + H2O = (2E)-4-hydroxy-3-methylbut-2-enyl diphosphate + 2 reduced [2Fe-2S]-[ferredoxin] + 2 H(+) [RHEA:24488]

Pathway: dimethylallyl diphosphate biosynthesis (isoprenoid biosynthesis) in Ilumatobacter fluminis.
